AGORA2 Bacteroides coprosuis DSM 18011: Vitamin B12 metabolism
Organism: Bacteroides coprosuis DSM 18011
22 reactions and 13 genes.

1. Cobinamide adenyltransferase, EC 2.5.1.17
   ATP + Cobinamide + H+ ⇌ Adenosyl cobinamide + triphosphate(5-)  (cytosol)
   Genes: BCOP_RS10545

2. Adenosyl cobinamide kinase, EC 2.7.1.156
   Adenosyl cobinamide + ATP → Adenosyl cobinamide phosphate + ADP + H+  (cytosol)
   Genes: BCOP_RS06255

3. Adenosyl cobinamide phosphate guanyltransferase, EC 2.7.1.156
   Adenosyl cobinamide phosphate + GTP + H+ → Adenosine-GDP-cobinamide + Diphosphate  (cytosol)
   Genes: BCOP_RS06255

4. Adenosylcobalamin 5-phosphate synthase, EC 3.1.3.73
   Adenosine-GDP-cobinamide + N1-(alpha-D-ribosyl)-5,6-dimethylbenzimidazole → Adenosylcobalamin + GMP + H+  (cytosol)
   Genes: BCOP_RS06245

5. Adenosyl cobinamide kinase (GTP), EC 2.7.1.156
   Adenosyl cobinamide + GTP → Adenosyl cobinamide phosphate + GDP + H+  (cytosol)
   Genes: BCOP_RS06255

6. precorrin-8X methylmutase, EC 5.4.1.2
   cobalt-precorrin 8 ⇌ Cobyrinate  (cytosol)
   Genes: BCOP_RS06285

7. Oxygen Independent coproporphyrinogen-III oxidase, EC 1.3.99.22
   2 S-Adenosyl-L-methionine + Coproporphyrinogen III → 2 CO2 + 2 5-Deoxyadenosine + 2 L-methionine + Protoporphyrinogen IX  (cytosol)
   Genes: BCOP_RS05245

8. cob(I)yrinic acid a,c-diamide adenosyltransferase, EC 2.5.1.17
   ATP + Cob(I)yrinate a,c diamide + H+ → Adenosyl cobyrinate diamide + triphosphate(5-)  (cytosol)
   Genes: BCOP_RS10545

9. adenosylcobyric acid synthase (glutamine-hydrolysing), EC 6.3.5.10
   Adenosyl cobyrinate diamide + 4 ATP + 4 L-glutamine + 4 H2O → adenosyl-cobyric acid + 4 ADP + 4 L-glutamate + 4 H+ + 4 phosphate  (cytosol)
   Genes: BCOP_RS06280

10. adenosylcobinamide-phosphate synthase, EC 6.3.1.10
   adenosyl-cobyric acid + 1-Aminopropan-2-ol + ATP → Adenosyl cobinamide + ADP + H+ + phosphate  (cytosol)
   Genes: BCOP_RS06270

11. adenosylcobinamide-phosphate synthase, EC 6.3.1.10
   adenosyl-cobyric acid + D-1-Aminopropan-2-ol O-phosphate + ATP → Adenosyl cobinamide phosphate + ADP + H+ + phosphate  (cytosol)
   Genes: BCOP_RS06270

12. precorrin-3B C17-methyltransferase, EC 2.1.1.131
   S-Adenosyl-L-methionine + Precorrin 3B → S-Adenosyl-L-homocysteine + 3 H+ + Precorrin 4  (cytosol)
   Genes: BCOP_RS06285

13. precorrin-4 C11-methyltransferase, EC 2.1.1.133
   S-Adenosyl-L-methionine + Precorrin 4 → S-Adenosyl-L-homocysteine + H+ + Precorrin 5  (cytosol)
   Genes: BCOP_RS06260

14. precorrin-2 C20-methyltransferase, EC 2.1.1.130
   S-Adenosyl-L-methionine + dihydrosirohydrochlorin → S-Adenosyl-L-homocysteine + H+ + Precorrin 3 A  (cytosol)
   Genes: BCOP_RS06215

15. precorrin-8X methylmutase, EC 5.4.1.2
   H+ + Precorrin 8 → Hydrogenobyrinate  (cytosol)
   Genes: BCOP_RS06285

16. alpha-ribazole 5-phosphate phosphatase, EC 3.1.3.-
   N1-(5-Phospho-alpha-D-ribosyl)-5,6-dimethylbenzimidazole + H2O → phosphate + N1-(alpha-D-ribosyl)-5,6-dimethylbenzimidazole  (cytosol)
   Genes: BCOP_RS06240

17. sirohydrochlorin cobaltochelatase, irreversible, EC 4.99.1.3
   Co2+ + sirohydrochlorin → cobalt-precorrin 2 + H+  (cytosol)
   Genes: BCOP_RS07675 or BCOP_RS06295

18. precorrin-2 C20-methyltransferase, EC 2.1.1.130
   S-Adenosyl-L-methionine + cobalt-precorrin 2 → S-Adenosyl-L-homocysteine + cobalt-precorrin 3 + H+  (cytosol)
   Genes: BCOP_RS06215

19. precorrin-3B C17-methyltransferase, EC 2.1.1.131
   S-Adenosyl-L-methionine + cobalt-precorrin 3 → S-Adenosyl-L-homocysteine + cobalt-precorrin 4  (cytosol)
   Genes: BCOP_RS06285

20. precorrin-4 C11-methyltransferase, EC 2.1.1.133
   S-Adenosyl-L-methionine + cobalt-precorrin 4 → S-Adenosyl-L-homocysteine + cobalt-precorrin 5 + H+  (cytosol)
   Genes: BCOP_RS06260

21. sirohydrochlorin ferrochelatase, EC 2.1.1.107, 1.3.1.76, 4.99.1.4
   Fe2+ + sirohydrochlorin → 3 H+ + Siroheme  (cytosol)
   Genes: BCOP_RS06295 or BCOP_RS07675

22. threonine-phosphate decarboxylase, EC 4.1.1.81
   H+ + L-Threonine O-3-phosphate → D-1-Aminopropan-2-ol O-phosphate + CO2  (cytosol)
   Genes: BCOP_RS06275

Genes: BCOP_RS06255, BCOP_RS06270, BCOP_RS06280, BCOP_RS06245, BCOP_RS10545, BCOP_RS06215, BCOP_RS06285, BCOP_RS06260, BCOP_RS05245, BCOP_RS06240, BCOP_RS07675, BCOP_RS06295, BCOP_RS06275